Organism: Tarenaya hassleriana
Source: MapMan bin assignment (PLAZA 5.0)

Component (1):
THA.LOC104807928

Scaffolding component (1):
THA.LOC104820089

MapMan bin: DNA damage response > nucleotide excision repair (NER) > XPF-ERCC1 DNA repair endonuclease complex
Identifier: 14.6.4
Parent bin: DNA damage response > nucleotide excision repair (NER)
Child terms with annotated genes: DNA damage response > nucleotide excision repair (NER) > XPF-ERCC1 DNA repair endonuclease complex > endonuclease component XPF (1); DNA damage response > nucleotide excision repair (NER) > XPF-ERCC1 DNA repair endonuclease complex > scaffolding component ERCC1 (1)
